A KEGG organism pathway
Organism: Streptococcus ruminicola (Prokaryotes > Bacteria > Bacilli > Streptococcus)
The steps and any description are KEGG's general ones. This genome's genes are matched to them by orthology.

[Reaction sequence 1]
1) Chorismate => Anthranilate. Chorismate + Ammonia <=> Anthranilate + Pyruvate + H2O (R00985, EC 4.1.3.27). Catalysed by anthranilate synthase component I: trpE (GPZ88_06970); anthranilate synthase component II: GPZ88_06975. Alternatively: Chorismate + L-Glutamine <=> Anthranilate + Pyruvate + L-Glutamate (R00986, EC 4.1.3.27). Catalysed by anthranilate synthase component I: trpE; anthranilate synthase component II: GPZ88_06975.
2) Anthranilate <=> N-(5-Phospho-D-ribosyl)anthranilate. N-(5-Phospho-D-ribosyl)anthranilate + Diphosphate <=> Anthranilate + 5-Phospho-alpha-D-ribose 1-diphosphate (R01073, EC 2.4.2.18). Catalysed by anthranilate phosphoribosyltransferase: trpD (GPZ88_06980).
3) N-(5-Phospho-D-ribosyl)anthranilate <=> 1-(2-Carboxyphenylamino)-1-deoxy-D-ribulose 5-phosphate (R03509, EC 5.3.1.24). Catalysed by phosphoribosylanthranilate isomerase: GPZ88_06990.
4) 1-(2-Carboxyphenylamino)-1-deoxy-D-ribulose 5-phosphate <=> Indoleglycerol phosphate. 1-(2-Carboxyphenylamino)-1-deoxy-D-ribulose 5-phosphate <=> Indoleglycerol phosphate + CO2 + H2O (R03508, EC 4.1.1.48). Catalysed by indole-3-glycerol phosphate synthase: trpC (GPZ88_06985).
5) Indoleglycerol phosphate <=> L-Tryptophan. L-Serine + Indoleglycerol phosphate <=> L-Tryptophan + D-Glyceraldehyde 3-phosphate + H2O (R02722, EC 4.2.1.20). Catalysed by tryptophan synthase alpha chain: GPZ88_07000; tryptophan synthase beta chain: trpB (GPZ88_06995).

[Reaction sequence 2 (genes listed for only part of it)]
1) Phosphoenolpyruvate + D-Erythrose 4-phosphate => 2-Dehydro-3-deoxy-D-arabino-heptonate 7-phosphate. Phosphoenolpyruvate + D-Erythrose 4-phosphate + H2O <=> 2-Dehydro-3-deoxy-D-arabino-heptonate 7-phosphate + Orthophosphate (R01826, EC 2.5.1.54). Catalysed by 3-deoxy-7-phosphoheptulonate synthase: GPZ88_02785, GPZ88_02790.
2) 2-Dehydro-3-deoxy-D-arabino-heptonate 7-phosphate => 3-Dehydroquinate. 2-Dehydro-3-deoxy-D-arabino-heptonate 7-phosphate <=> 3-Dehydroquinate + Orthophosphate (R03083, EC 4.2.3.4). Catalysed by 3-dehydroquinate synthase: GPZ88_00180.
3) 3-Dehydroquinate <=> 3-Dehydroshikimate. 3-Dehydroquinate <=> 3-Dehydroshikimate + H2O (R03084, EC 4.2.1.10). Catalysed by 3-dehydroquinate dehydratase I: GPZ88_00190.
4) 3-Dehydroshikimate <=> Shikimate. Reaction R02413. No gene is listed for this step.
5) Shikimate => Shikimate 3-phosphate. ATP + Shikimate <=> ADP + Shikimate 3-phosphate (R02412, EC 2.7.1.71). Catalysed by shikimate kinase: GPZ88_00555.
6) Shikimate 3-phosphate <=> 5-O-(1-Carboxyvinyl)-3-phosphoshikimate. Phosphoenolpyruvate + Shikimate 3-phosphate <=> Orthophosphate + 5-O-(1-Carboxyvinyl)-3-phosphoshikimate (R03460, EC 2.5.1.19). Catalysed by 3-phosphoshikimate 1-carboxyvinyltransferase: aroA (GPZ88_00560).
7) 5-O-(1-Carboxyvinyl)-3-phosphoshikimate => Chorismate. 5-O-(1-Carboxyvinyl)-3-phosphoshikimate <=> Chorismate + Orthophosphate (R01714, EC 4.2.3.5). Catalysed by chorismate synthase: aroC (GPZ88_00175).

[Reaction sequence 3]
1) Chorismate <=> Prephenate (R01715, EC 5.4.99.5). Catalysed by chorismate mutase: GPZ88_01280.
2) Prephenate => Phenylpyruvate. Prephenate <=> Phenylpyruvate + H2O + CO2 (R01373, EC 4.2.1.51). Catalysed by prephenate dehydratase: pheA (GPZ88_00550).
3) Phenylpyruvate <=> L-Phenylalanine. L-Phenylalanine + 2-Oxoglutarate <=> Phenylpyruvate + L-Glutamate (R00694, EC 2.6.1.9). Catalysed by histidinol-phosphate aminotransferase: GPZ88_00990, GPZ88_07915.

[Reaction sequence 4]
1) Chorismate <=> Prephenate. Reaction R01715 (GPZ88_01280), as in step 1 of reaction sequence 3.
2) Prephenate <=> 3-(4-Hydroxyphenyl)pyruvate. Prephenate + NAD+ <=> 3-(4-Hydroxyphenyl)pyruvate + CO2 + NADH + H+ (R01728, EC 1.3.1.12). Catalysed by prephenate dehydrogenase: GPZ88_00170.
3) 3-(4-Hydroxyphenyl)pyruvate <=> L-Tyrosine. L-Tyrosine + 2-Oxoglutarate <=> 3-(4-Hydroxyphenyl)pyruvate + L-Glutamate (R00734, EC 2.6.1.9). Catalysed by histidinol-phosphate aminotransferase: GPZ88_00990, GPZ88_07915.

[Further reactions]
L-Arogenate => L-Phenylalanine. L-Arogenate <=> L-Phenylalanine + H2O + CO2 (R00691, EC 4.2.1.51). Catalysed by prephenate dehydratase: pheA.
Indoleglycerol phosphate <=> Indole. Indoleglycerol phosphate <=> Indole + D-Glyceraldehyde 3-phosphate (R02340, EC 4.2.1.20). Catalysed by tryptophan synthase alpha chain: GPZ88_07000; tryptophan synthase beta chain: trpB.
Indole => L-Tryptophan. L-Serine + Indole <=> L-Tryptophan + H2O (R00674, EC 4.2.1.20). Catalysed by tryptophan synthase alpha chain: GPZ88_07000; tryptophan synthase beta chain: trpB.

Name of this pathway: Phenylalanine, tyrosine and tryptophan biosynthesis - Streptococcus ruminicola
KEGG pathway srum00400
Class: Metabolism > Amino acid metabolism

[Modules complete in this genome]
Tryptophan biosynthesis, chorismate => tryptophan (M00023)
